Organism: Cupriavidus taiwanensis LMG 19424. Proteins placed by automatic annotation (unreviewed entries).

Member: lipid-A-disaccharide synthase (EC 2.4.1.182). Genes: lpxB (RALTA_A1678, B3R2A4)
  a lipid X + a UDP-2-N,3-O-bis[(3R)-3-hydroxyacyl]-alpha-D-glucosamine = a lipid A disaccharide + UDP + H(+) [RHEA:67828]

Pathway: LPS lipid A biosynthesis (bacterial outer membrane biogenesis) in Cupriavidus taiwanensis LMG 19424.
